One subsystem of EMBL GEMs Calditerricola satsumensis JCM 14719, a genome-scale metabolic model of Calditerricola satsumensis JCM 14719: 66 reactions and 33 genes.
The model file names no subsystems; reactions are grouped by the subsystem or pathway that their identifiers have in BiGG, VMH, KEGG or MetaCyc, so a group may be only a fragment of its pathway.

1. Adenylate kinase, EC 2.7.4.3
   AMP + ATP <=> 2 ADP  (cytosol)
   Genes: WP_054669318.1

2. Adentylate kinase (GTP), EC 2.7.4.4
   AMP + GTP <=> ADP + GDP  (cytosol)

3. Adenylate cyclase, EC 4.6.1.1
   ATP => CAMP + Diphosphate  (cytosol)

4. 3',5'-cyclic-nucleotide phosphodiesterase, EC 3.1.4.53
   CAMP + H2O => AMP + H+  (cytosol)
   Genes: WP_083463004.1

5. Adenosine kinase, EC 2.7.1.74
   Adenosine + ATP => ADP + AMP + H+  (cytosol)
   Genes: WP_083463131.1

6. ADPribose diphosphatase, EC 3.6.1.13
   ADPribose + H2O => AMP + 2 H+ + Alpha-D-Ribose 5-phosphate  (cytosol)
   Genes: WP_054671626.1 or WP_054673072.1 or WP_083463015.1

7. ATP amine hydrolysis (spontaneous), EC 3.5.4.18
   ATP + H+ + H2O => ITP + Ammonium  (cytosol)
   Genes: none (spontaneous)

8. Adentylate kinase (ITP)
   AMP + ITP <=> ADP + IDP  (cytosol)

9. Nucleoside triphosphate pyrophosphorylase (itp), EC 3.6.1.8
   H2O + ITP => H+ + IMP + Diphosphate  (cytosol)
   Genes: WP_054669666.1

10. Cytosine deaminase, EC 3.5.4.1
   Cytosine + H+ + H2O => Ammonium + Uracil  (cytosol)
   Genes: WP_054670199.1

11. Deoxyuridine phosphorylase, EC 2.4.2.4
   Deoxyuridine + Phosphate <=> 2-Deoxy-D-ribose 1-phosphate + Uracil  (cytosol)
   Genes: WP_054672794.1

12. Purine-nucleoside phosphorylase (Deoxyadenosine), EC 2.4.2.1
   Deoxyadenosine + Phosphate <=> 2-Deoxy-D-ribose 1-phosphate + Adenine  (cytosol)
   Genes: WP_054672794.1

13. Purine-nucleoside phosphorylase (Deoxyguanosine), EC 2.4.2.4
   Deoxyguanosine + Phosphate <=> 2-Deoxy-D-ribose 1-phosphate + Guanine  (cytosol)
   Genes: WP_054672794.1

14. Purine-nucleoside phosphorylase (Deoxyinosine), EC 2.4.2.4
   Deoxyinosine + Phosphate <=> 2-Deoxy-D-ribose 1-phosphate + Hypoxanthine  (cytosol)
   Genes: WP_054672794.1

15. Hypoxanthine phosphoribosyltransferase (Hypoxanthine), EC 2.4.2.8
   Hypoxanthine + 5-Phospho-alpha-D-ribose 1-diphosphate => IMP + Diphosphate  (cytosol)
   Genes: WP_054673231.1

16. Purine-nucleoside phosphorylase (Inosine), EC 2.4.2.15
   Inosine + Phosphate <=> Hypoxanthine + Alpha-D-Ribose 1-phosphate  (cytosol)
   Genes: WP_054672794.1

17. Purine-nucleoside phosphorylase (Adenosine), EC 2.4.2.1
   Adenosine + Phosphate <=> Adenine + Alpha-D-Ribose 1-phosphate  (cytosol)
   Genes: WP_054672794.1

18. Adenine phosphoribosyltransferase, EC 2.4.2.8
   Adenine + 5-Phospho-alpha-D-ribose 1-diphosphate => AMP + Diphosphate  (cytosol)
   Genes: WP_054671274.1

19. Purine-nucleoside phosphorylase (Guanosine), EC 2.4.2.15
   Guanosine + Phosphate <=> Guanine + Alpha-D-Ribose 1-phosphate  (cytosol)
   Genes: WP_054672794.1

20. Guanine phosphoribosyltransferase, EC 2.4.2.8
   Guanine + 5-Phospho-alpha-D-ribose 1-diphosphate => GMP + Diphosphate  (cytosol)
   Genes: WP_054671274.1 or WP_054673231.1

21. Guanylate kinase (GMP:ATP), EC 2.7.4.8
   ATP + GMP <=> ADP + GDP  (cytosol)
   Genes: WP_054672696.1

22. Purine-nucleoside phosphorylase (Xanthosine), EC 2.4.2.1
   Phosphate + Xanthosine <=> Alpha-D-Ribose 1-phosphate + Xanthine  (cytosol)
   Genes: WP_054672794.1

23. Pyrimidine-nucleoside phosphorylase (uracil), EC 2.4.2.3
   Phosphate + Uridine <=> Alpha-D-Ribose 1-phosphate + Uracil  (cytosol)

24. Uracil phosphoribosyltransferase, EC 2.4.2.9
   5-Phospho-alpha-D-ribose 1-diphosphate + Uracil => Diphosphate + UMP  (cytosol)
   Genes: WP_054672243.1 or WP_083462855.1

25. UMP kinase, EC 2.7.4.4
   ATP + UMP <=> ADP + UDP  (cytosol)

26. Xanthine phosphoribosyltransferase, EC 2.4.2.8
   5-Phospho-alpha-D-ribose 1-diphosphate + Xanthine => Diphosphate + Xanthosine 5'-phosphate  (cytosol)
   Genes: WP_054672905.1

27. Cytidine deaminase, EC 3.5.4.5
   Cytidine + H+ + H2O => Ammonium + Uridine  (cytosol)
   Genes: WP_054672645.1

28. Diguanylate cyclase
   2 GTP => 2 Diphosphate + Cyclic diguanosine monophosphate  (cytosol)
   Genes: WP_054670452.1 or WP_054670585.1 or WP_054671041.1 or WP_054672315.1 or WP_054672521.1 or WP_083462835.1 or WP_083462836.1 or WP_083462870.1 or WP_083462904.1 or WP_083463004.1

29. Linear diguanylate phosphodiesterase
   H2O + 5-Phosphoguanylyl(3->5)guanosine => 2 GMP + H+  (cytosol)

30. Nucleoside-diphosphate kinase (ATP:GDP), EC 2.7.4.6
   ATP + GDP <=> ADP + GTP  (cytosol)
   Genes: WP_054672942.1

31. Nucleoside-diphosphate kinase (ATP:UDP), EC 2.7.4.6
   ATP + UDP <=> ADP + UTP  (cytosol)
   Genes: WP_054672942.1

32. Nucleoside triphosphate pyrophosphorylase (utp), EC 3.6.1.8
   H2O + UTP => H+ + Diphosphate + UMP  (cytosol)
   Genes: WP_054669666.1

33. Ribonucleoside triphosphate reductase  UTP, EC 1.17.4.2
   Reduced thioredoxin + UTP => DUTP + H2O + Oxidized thioredoxin  (cytosol)
   Genes: WP_054669919.1

34. Nucleoside-diphosphate kinase (ATP:dUDP), EC 2.7.4.6
   ATP + DUDP <=> ADP + DUTP  (cytosol)
   Genes: WP_054672942.1

35. Nucleoside-diphosphate kinase (ATP:CDP), EC 2.7.4.6
   ATP + CDP <=> ADP + CTP  (cytosol)
   Genes: WP_054672942.1

36. Nucleoside triphosphate pyrophosphorylase (ctp), EC 3.6.1.8
   CTP + H2O => CMP + H+ + Diphosphate  (cytosol)
   Genes: WP_054669666.1 or WP_083463148.1

37. Ribonucleoside triphosphate reductase  CTP, EC 1.17.4.2
   CTP + Reduced thioredoxin => DCTP + H2O + Oxidized thioredoxin  (cytosol)
   Genes: WP_054669919.1

38. Nucleoside-diphosphate kinase (ATP:dCDP), EC 2.7.4.6
   ATP + DCDP <=> ADP + DCTP  (cytosol)
   Genes: WP_054672942.1

39. Nucleoside triphosphate pyrophosphorylase (dctp), EC 3.6.1.65
   DCTP + H2O => DCMP + H+ + Diphosphate  (cytosol)
   Genes: WP_054669666.1 or WP_083463148.1

40. 5'-nucleotidase (dCMP), EC 3.1.3.89
   DCMP + H2O => Deoxycytidine + Phosphate  (cytosol)

41. Deoxycytidine deaminase, EC 3.5.4.5
   Deoxycytidine + H+ + H2O => Deoxyuridine + Ammonium  (cytosol)
   Genes: WP_054672645.1

42. Deoxyuridine kinase (ATP:Deoxyuridine), EC 2.7.1.21
   ATP + Deoxyuridine => ADP + DUMP + H+  (cytosol)
   Genes: WP_054669101.1

43. Uridylate kinase (dUMP), EC 2.7.4.9
   ATP + DUMP <=> ADP + DUDP  (cytosol)

44. Nicotinate-nucleotide adenylyltransferase, EC 2.7.7.18
   ATP + H+ + Nicotinate D-ribonucleotide <=> Deamino-NAD+ + Diphosphate  (cytosol)
   Genes: WP_054673611.1

45. Nucleoside triphosphate pyrophosphorylase (gtp), EC 3.6.1.8
   GTP + H2O => GMP + H+ + Diphosphate  (cytosol)
   Genes: WP_054669666.1 or WP_083463148.1

46. Nucleoside triphosphate pyrophosphorylase (atp), EC 3.6.1.8
   ATP + H2O => AMP + H+ + Diphosphate  (cytosol)
   Genes: WP_054669666.1

47. Ribonucleoside-diphosphate reductase (ADP), EC 1.17.4.1
   ADP + Reduced thioredoxin => DADP + H2O + Oxidized thioredoxin  (cytosol)
   Genes: WP_054669138.1 or WP_083462983.1

48. Deoxyadenylate kinase, EC 2.7.4.3
   ATP + DAMP <=> ADP + DADP  (cytosol)
   Genes: WP_054669318.1 or WP_083463110.1

49. Nucleoside-diphosphate kinase (ATP:dADP), EC 2.7.4.6
   ATP + DADP <=> ADP + DATP  (cytosol)
   Genes: WP_054672942.1

50. DATP amine hydrolysis (spontaneous)
   DATP + H+ + H2O => DITP + Ammonium  (cytosol)
   Genes: none (spontaneous)

51. Nucleoside-triphosphatase (dITP)
   DITP + H2O => DIDP + H+ + Phosphate  (cytosol)

52. Nucleoside triphosphate pyrophosphorylase (ditp), EC 3.6.1.66
   DITP + H2O => DIMP + H+ + Diphosphate  (cytosol)
   Genes: WP_054669666.1

53. 5'-nucleotidase (dIMP)
   DIMP + H2O => Deoxyinosine + Phosphate  (cytosol)

54. Nucleoside triphosphate pyrophosphorylase (datp), EC 3.6.1.19
   DATP + H2O => DAMP + H+ + Diphosphate  (cytosol)
   Genes: WP_054669666.1

55. Ribonucleoside-diphosphate reductase (GDP), EC 1.17.4.1
   GDP + Reduced thioredoxin => DGDP + H2O + Oxidized thioredoxin  (cytosol)
   Genes: WP_054669138.1 or WP_083462983.1

56. Deoxyguanylate kinase (dGMP:ATP), EC 2.7.4.8
   ATP + DGMP <=> ADP + DGDP  (cytosol)
   Genes: WP_054672696.1

57. Nucleoside-diphosphate kinase (ATP:dGDP), EC 2.7.4.6
   ATP + DGDP <=> ADP + DGTP  (cytosol)
   Genes: WP_054672942.1

58. Nucleoside triphosphate pyrophosphorylase (dgtp), EC 3.6.1.19
   DGTP + H2O => DGMP + H+ + Diphosphate  (cytosol)
   Genes: WP_054669666.1 or WP_083463148.1

59. Ribonucleoside-diphosphate reductase (CDP), EC 1.17.4.1
   CDP + Reduced thioredoxin => DCDP + H2O + Oxidized thioredoxin  (cytosol)
   Genes: WP_054669138.1 or WP_083462983.1

60. Ribonucleoside-diphosphate reductase (UDP), EC 1.17.4.1
   Reduced thioredoxin + UDP => DUDP + H2O + Oxidized thioredoxin  (cytosol)
   Genes: WP_054669138.1 or WP_083462983.1

61. Ribonucleoside triphosphate reductase  ATP, EC 1.17.4.2
   ATP + Reduced thioredoxin => DATP + H2O + Oxidized thioredoxin  (cytosol)
   Genes: WP_054669919.1

62. Ribonucleoside triphosphate reductase  GTP, EC 1.17.4.2
   GTP + Reduced thioredoxin => DGTP + H2O + Oxidized thioredoxin  (cytosol)
   Genes: WP_054669919.1

63. Thymidine kinase (ATP:thymidine), EC 2.7.1.21
   ATP + Thymidine => ADP + DTMP + H+  (cytosol)
   Genes: WP_054669101.1

64. DTMP kinase, EC 2.7.4.9
   ATP + DTMP <=> ADP + DTDP  (cytosol)

65. Nucleoside-diphosphate kinase (ATP:dTDP), EC 2.7.4.6
   ATP + DTDP <=> ADP + DTTP  (cytosol)
   Genes: WP_054672942.1

66. Nucleoside triphosphate pyrophosphorylase (dttp), EC 3.6.1.19
   DTTP + H2O => DTMP + H+ + Diphosphate  (cytosol)
   Genes: WP_054669666.1

Subsystem: Nucleotide Salvage Pathway